# Chromatin organisation > nucleosome remodeling > SWR1 chromatin remodeling complex > SWR1/NuA4-complexes shared module > component ARP4

Organism: Lotus japonicus
Source: MapMan bin assignment (PLAZA 5.0)

Genes assigned to this bin (1):
- Lj2g0020115

Identifier: 12.4.4.7.1
Parent bin: Chromatin organisation > nucleosome remodeling > SWR1 chromatin remodeling complex > SWR1/NuA4-complexes shared module
